Phospholipid metabolism in Solanum lycopersicum

Class: Lipid metabolism. Proteins placed by automatic annotation (unreviewed entries).

Other members. Genes: Solyc01g091950.3 (A0A3Q7EKM6)
